One subsystem of EMBL GEMs Neptunomonas phycophila CECT 8716, a genome-scale metabolic model of Neptunomonas phycophila CECT 8716: 9 reactions and 11 genes.
The model file names no subsystems; reactions are grouped by the subsystem or pathway that their identifiers have in BiGG, VMH, KEGG or MetaCyc, so a group may be only a fragment of its pathway.

reaction | equation | compartment | EC | gene rule | PMID
D-serine dehydrogenase | NADP+ + D-Serine ⇌ 2-Aminomalonate semialdehyde + H+ + NADPH | cytosol | - | WP_075174007.1 | -
L-serine dehydrogenase | NADP+ + L-Serine ⇌ 2-Aminomalonate semialdehyde + H+ + NADPH | cytosol | 1.1.1.276 | WP_075174007.1 | -
Glycerate kinase | ATP + (R)-Glycerate → D-Glycerate 2-phosphate + ADP + H+ | cytosol | 2.7.1.31 | FLM49_RS14250 | -
Phosphoglycerate dehydrogenase | 3-Phospho-D-glycerate + NAD+ → 3-Phosphohydroxypyruvate + H+ + NADH | cytosol | 1.1.1.95 | serA | -
Phosphoserine transaminase | 3-Phosphohydroxypyruvate + L-Glutamate → 2-Oxoglutarate + O-Phospho-L-serine | cytosol | 2.6.1.52 | serC | -
Phosphoserine phosphatase (L-serine) | H2O + O-Phospho-L-serine → Phosphate + L-Serine | cytosol | 3.1.3.3 | WP_075173312.1 or serB or WP_075174280.1 or WP_075174317.1 | -
Glycine hydroxymethyltransferase, reversible | L-Serine + 5,6,7,8-Tetrahydrofolate ⇌ Glycine + H2O + 5,10-Methylenetetrahydrofolate | cytosol | 2.1.2.1 | glyA | -
Glycine C-acetyltransferase | Acetyl-CoA + Glycine ⇌ L-2-Amino-3-oxobutanoate + CoA | cytosol | 2.3.1.37 | FLM49_RS03750 | -
L-serine deaminase | L-Serine → Ammonium + Pyruvate | cytosol | 4.3.1.19 | FLM49_RS16105 | -

Subsystem: Glycine and Serine Metabolism